# RNA degradation - Fusobacterium gonidiaformans
KEGG pathway fgo03018
Organism: Fusobacterium gonidiaformans (Prokaryotes > Bacteria > Fusobacteriota > Fusobacterium)
The steps and any description are KEGG's general ones. This genome's genes are matched to them by orthology.
Class: Genetic Information Processing > Folding, sorting and degradation

## Genes
* C4N16_07115: phosphopyruvate hydratase [K01689; EC 4.2.1.11]
* pnp (C4N16_05540): polyribonucleotide nucleotidyltransferase [K00962; EC 2.7.7.8]
* rnr (C4N16_02395): ribonuclease R [K12573; EC 3.1.13.1]
* C4N16_04495: ATP-dependent helicase [K05592; EC 5.6.2.7]
* recQ (C4N16_06730): DNA helicase RecQ [K03654; EC 5.6.2.4]
* C4N16_03235: transcription termination factor Rho [K03628]
* rny (C4N16_03765): ribonuclease Y [K18682; EC 3.1.-.-]
* C4N16_02765: ribonuclease J [K12574; EC 3.1.-.-]
* pfkA (C4N16_00045): 6-phosphofructokinase [K00850; EC 2.7.1.11]
* C4N16_02345: molecular chaperone DnaK [K04043]
* groL (C4N16_06790): chaperonin GroEL [K04077; EC 5.6.1.7]
